L-asparagine biosynthesis in Mycoplasma tullyi

Class: Amino-acid biosynthesis. Proteins placed by automatic annotation (unreviewed entries).

Sub-pathway: L-asparagine from L-aspartate (ammonia route)
Step 1 of 1: aspartate--ammonia ligase (EC 6.3.1.1). Genes: asnA (H3143_03050, A0A7D7U497)
  L-aspartate + NH4(+) + ATP = L-asparagine + AMP + diphosphate + H(+) [RHEA:11372]
